FMN biosynthesis in Dialister succinatiphilus YIT 11850

Class: Cofactor biosynthesis. Proteins placed by automatic annotation (unreviewed entries).

Sub-pathway: FMN from riboflavin (ATP route)
Step 1 of 1: riboflavin kinase (EC 2.7.1.26); FAD synthase (EC 2.7.7.2). Genes: HMPREF9453_01634 (H1D1Z6)
  riboflavin + ATP = FMN + ADP + H(+) [RHEA:14357]
  FMN + ATP + H(+) = FAD + diphosphate [RHEA:17237]
